A KEGG organism pathway
Organism: Neisseria musculi (Prokaryotes > Bacteria > Betaproteobacteria > Neisseria)
Genes are placed on KEGG's reference pathway by orthology. The organism may not use every step.

## Interactions and regulation (reference wiring, genes placed by orthology)
- H7A79_2426 [porB] activates beta-Lactam antibiotics.
- beta-Lactam antibiotics inhibits mrcA, mrdA, H7A79_2279 [ftsI] and the complex of H7A79_1454 [acrB] + H7A79_1455 [acrA] + H7A79_1721 [tolC]/H7A79_1453 [oprM]/H7A79_2774 [oprM].
- beta-Lactam antibiotics indirectly activates H7A79_2744 [ampG] and H7A79_2323 [oppA] group (H7A79_2323 [oppA], H7A79_2613 [oppA], H7A79_2322 [oppB], H7A79_2321 [oppC], H7A79_2320 [oppD], H7A79_2319 [oppF]).
- H7A79_2323 [oppA] group indirectly activates H7A79_0533 [nagZ].
- H7A79_2744 [ampG] indirectly activates H7A79_0533 [nagZ].

## Genes
- H7A79_2426: gram-negative porin family protein [K18133]
- H7A79_2744: major Facilitator Superfamily protein [K08218]
- H7A79_0533: glycosyl hydrolase family 3 N terminal domain protein [K01207; EC 3.2.1.52]
- H7A79_2323: bacterial extracellular solute-binding 5 Middle family protein [K15580]
- H7A79_2613: bacterial extracellular solute-binding 5 Middle family protein [K15580]
- H7A79_2322: binding-protein-dependent transport system inner membrane component family protein [K15581]
- H7A79_2321: binding-protein-dependent transport system inner membrane component family protein [K15582]
- H7A79_2320: oligopeptide/dipeptide ABC transporter ATP-binding C-terminal domain protein [K15583]
- H7A79_2319: oligopeptide/dipeptide ABC transporter ATP-binding C-terminal domain protein [K10823]
- H7A79_1455: efflux transporter RND family MFP subunit [K03585]
- H7A79_1454: RND transporter hydrophobe/amphiphile efflux-1 family protein [K18138]
- H7A79_1453: efflux transporter outer membrane factor (OMF) lipoprotein NodT family protein [K18139]
- H7A79_2774: efflux transporter outer membrane factor (OMF) lipoprotein NodT family protein [K18139]
- H7A79_1721: outer membrane efflux family protein [K12340]
- mrcA (H7A79_1712): penicillin-binding protein 1A [K05366; EC 2.4.99.28, 3.4.16.4]
- mrdA (H7A79_0625): penicillin-binding protein 2 [K05515; EC 3.4.16.4]
- H7A79_2279: penicillin binding transpeptidase domain protein [K03587; EC 3.4.16.4]

Name of this pathway: beta-Lactam resistance - Neisseria musculi
KEGG pathway nmus01501
Class: Human Diseases > Drug resistance: antimicrobial

The beta-lactam antibiotics are the most widely used group of antibiotics, which exert their effect by interfering with the structural crosslinking of peptidoglycans in bacterial cell walls. Over the past decades, a rapid increase in the number of beta-lactam-resistant clinical isolates is observed. Bacterial resistance to beta-lactam antibiotics can be achieved by any of the following strategies: producing inactivating enzymes called beta-lactamases, altering the beta-lactam targets of penicillin-binding proteins (PBPs), reducing transport of beta-lactams into the periplasmic space via changes in porins, and using the mechanisms for exclusion of beta-lactams by way of efflux pumps. Resistance may result from intrinsic properties of organisms, through gene mutations, and through plasmid- and transposon-specified genes.
